# D3ZAR4
Organism: Rattus norvegicus (translated from human by orthology)
Evidence: text mining, prediction, high-throughput screens or automatic expansion of pathway diagrams; not curated as such by hand
Identifier: D3ZAR4

Text-mined or predicted regulation:
Transcription factors without a cited paper, each regulates transcription of D3ZAR4: A6IHU9, Egr1, Tal1 [PAZAR, DoRothEA confidence D]